# Sulfur metabolism - Flavobacterium cyclinae
KEGG pathway fcc00920
Organism: Flavobacterium cyclinae (Prokaryotes > Bacteria > Bacteroidota > Flavobacterium)
The steps and any description are KEGG's general ones. This genome's genes are matched to them by orthology.
Class: Metabolism > Energy metabolism

[Reactions]
* L-Serine => O-Acetyl-L-serine. L-Serine + Acetyl-CoA <=> O-Acetyl-L-serine + CoA (R00586, EC 2.3.1.30). Catalysed by serine O-acetyltransferase: LOS86_11010.
* 3'-Phosphoadenylyl sulfate => Adenylyl sulfate. 3'-Phosphoadenylyl sulfate + H2O <=> Adenylyl sulfate + Orthophosphate (R00508, EC 3.1.3.7). Catalysed by bifunctional oligoribonuclease and PAP phosphatase NrnA: LOS86_10605.
* O-Succinyl-L-homoserine + Hydrogen sulfide => Succinate + L-Homocysteine. O-Succinyl-L-homoserine + Hydrogen sulfide <=> L-Homocysteine + Succinate (R01288, EC 2.5.1.-). Catalysed by O-succinylhomoserine sulfhydrylase: LOS86_12165.
* Hydrogen sulfide => Polysulfide. n Hydrogen sulfide + n Quinone <=> Polysulfide + n Hydroquinone (R10152, EC 1.8.5.4). Catalysed by sulfide:quinone oxidoreductase: LOS86_01770.
